Tyrosine metabolism in Bacillus beveridgei MLTeJB
Subsystem of EMBL GEMs Bacillus beveridgei MLTeJB, a genome-scale metabolic model of Bacillus beveridgei MLTeJB. It holds 3 reactions and 1 gene.
The model file names no subsystems; reactions are grouped by the subsystem or pathway that their identifiers have in BiGG, VMH, KEGG or MetaCyc, so a group may be only a fragment of its pathway.

1. 4 carboxy 2 hydroxymuconate 6 semialdehyde dehydrogenase (4C2HM6SADH), EC 1.2.1.60
   H2O + Nicotinamide adenine dinucleotide + 2-Hydroxy-5-carboxymethylmuconate-Semialdehyde -> 2 H+ + Nicotinamide adenine dinucleotide - reduced + 5-Carboxymethyl-2-hydroxymuconate  (cytosol)

2. 5 carboxymethyl 2 hydroxymuconate delta isomerase (5CM2HMUDI), EC 5.3.3.10
   5-Carboxymethyl-2-hydroxymuconate -> 5-Carboxy-2-oxohept-3-enedioate  (cytosol)

3. 2-hydroxyhepta-2,4-diene-1,7-dioate isomerase (HHDDI)
   2-Hydroxyhepta-2-4-dienedioate <-> 2-Oxohept-3-ene-1,7-dioate  (cytosol)
   Genes: WP_069365960.1